Target: BACH1
Organism: Homo sapiens
Evidence: text mining, prediction, high-throughput screens or automatic expansion of pathway diagrams; not curated as such by hand
Identifier: O14867
Protein name: Transcription regulator protein BACH1

Text-mined or predicted regulation:
Transcription factors without a cited paper, each regulates transcription of BACH1: ARID3A, ATF1, ATF7, BACH1, BATF, CEBPD, ELF3, ETV4, FOXO1, HMBOX1, HMGN3, MAFF, MAFG, NFE2L1, NR5A2, PKNOX1, SETDB1, STAT5A, TERF1, TERF2, ZNF175, ZNF318 [ReMap, DoRothEA confidence D]; CEBPA, CTCF, EGR1, ESR1, FOXA1, GATA2, GATA3, HNF4A, MITF, STAT1, TP53 [PAZAR, DoRothEA confidence D]; EPAS1, FOS [HOCOMOCO, PAZAR, DoRothEA confidence C]; ETS1 [ARACNe-GTEx, PAZAR, DoRothEA confidence D]; FOXP1 [PAZAR, ReMap, DoRothEA confidence B]; HIF1A [ARACNe-GTEx, ReMap, DoRothEA confidence C]; JUNB [HOCOMOCO, ReMap, DoRothEA confidence C]; TFAP2C [JASPAR, PAZAR, DoRothEA confidence C]